A KEGG organism pathway
Organism: Pukyongiella litopenaei (Prokaryotes > Bacteria > Alphaproteobacteria > Pukyongiella)
The steps and any description are KEGG's general ones. This genome's genes are matched to them by orthology.

Reaction sequence 1 (genes listed for only part of it)
Step 1: Pyruvate => (R)-2-Methylmalate. Reaction R07399. No gene is listed for this step.
Step 2: (R)-2-Methylmalate <=> 2-Methylmaleate. (R)-2-Methylmalate <=> 2-Methylmaleate + H2O (R03896, EC 4.2.1.35). Catalysed by 3-isopropylmalate/(R)-2-methylmalate dehydratase large subunit: leuC (C6Y53_09045); 3-isopropylmalate/(R)-2-methylmalate dehydratase small subunit: leuD (C6Y53_09055).
Step 3: 2-Methylmaleate <=> D-erythro-3-Methylmalate. 2-Methylmaleate + H2O <=> D-erythro-3-Methylmalate (R03898, EC 4.2.1.35). Catalysed by 3-isopropylmalate/(R)-2-methylmalate dehydratase large subunit: leuC; 3-isopropylmalate/(R)-2-methylmalate dehydratase small subunit: leuD.
Step 4: D-erythro-3-Methylmalate <=> 2-Oxobutanoate. 2-Oxobutanoate + CO2 + NADH + H+ <=> D-erythro-3-Methylmalate + NAD+ (R00994, EC 1.1.1.85). Catalysed by 3-isopropylmalate dehydrogenase: leuB (C6Y53_09065).

Further reactions
- Pyruvate => (S)-2-Acetolactate. (S)-2-Acetolactate + CO2 <=> 2 Pyruvate (R00226, EC 2.2.1.6). Catalysed by acetolactate synthase I/II/III large subunit: C6Y53_04885, C6Y53_09505, C6Y53_13475, C6Y53_16205; acetolactate synthase I/III small subunit: ilvN (C6Y53_16200).
- Propanoyl-CoA + Glyoxylate <=> L-erythro-3-Methylmalyl-CoA (R00934, EC 4.1.3.24). Catalysed by malyl-CoA/(S)-citramalyl-CoA lyase: C6Y53_06905.
- L-erythro-3-Methylmalyl-CoA <=> 2-Methylfumaryl-CoA. L-erythro-3-Methylmalyl-CoA <=> 2-Methylfumaryl-CoA + H2O (R05076, EC 4.2.1.148). Catalysed by 2-methylfumaryl-CoA hydratase: C6Y53_10255.
- Itaconate <=> Itaconyl-CoA. ATP + Itaconate + CoA <=> ADP + Orthophosphate + Itaconyl-CoA (R02404, EC 6.2.1.5). Catalysed by succinyl-CoA synthetase alpha subunit: sucD (C6Y53_06670); succinyl-CoA synthetase beta subunit: sucC (C6Y53_06685).
- (3S)-Citramalyl-CoA <=> Pyruvate. (3S)-Citramalyl-CoA <=> Acetyl-CoA + Pyruvate (R00237, EC 4.1.3.25). Catalysed by malyl-CoA/(S)-citramalyl-CoA lyase: C6Y53_06905.

Name of this pathway: C5-Branched dibasic acid metabolism - Pukyongiella litopenaei
KEGG pathway thas00660
Class: Metabolism > Carbohydrate metabolism
